Pathway: Fructose and mannose metabolism - Pseudoalteromonas maricaloris DSM 15914
KEGG pathway pmaz00051
Organism: Pseudoalteromonas maricaloris DSM 15914 (Prokaryotes > Bacteria > other Gammaproteobacteria > Pseudoalteromonas)
Projected from a reference pathway through KEGG orthologs, so not all of it need apply to this organism.
Class: Metabolism > Carbohydrate metabolism

[Reactions]
D-Fructose => D-Fructose 6-phosphate. ATP + D-Fructose <=> ADP + D-Fructose 6-phosphate (R00760, EC 2.7.1.4). Catalysed by fructokinase: R5H13_20090, R5H13_21360.
D-Fructose 6-phosphate => D-Fructose 1,6-bisphosphate. ATP + D-Fructose 6-phosphate <=> ADP + D-Fructose 1,6-bisphosphate (R00756, EC 2.7.1.11). Catalysed by 6-phosphofructokinase 1: R5H13_14930.
D-Fructose 1,6-bisphosphate => D-Fructose 6-phosphate. D-Fructose 1,6-bisphosphate + H2O <=> D-Fructose 6-phosphate + Orthophosphate (R00762, EC 3.1.3.11). Catalysed by fructose-1,6-bisphosphatase I: R5H13_16545.
D-Fructose 1,6-bisphosphate <=> D-Glyceraldehyde 3-phosphate. D-Fructose 1,6-bisphosphate <=> Glycerone phosphate + D-Glyceraldehyde 3-phosphate (R01068, EC 4.1.2.13). Catalysed by fructose-bisphosphate aldolase, class II: fba (R5H13_15775).
D-Glyceraldehyde 3-phosphate <=> Glycerone phosphate (R01015, EC 5.3.1.1). Catalysed by triosephosphate isomerase (TIM): tpiA (R5H13_11290).
D-Fructose 1-phosphate <=> Glycerone phosphate + D-Glyceraldehyde (R02568, EC 4.1.2.13). Catalysed by fructose-bisphosphate aldolase, class II: fba.
L-Fuculose 1-phosphate => (S)-Lactaldehyde + Glycerone phosphate. L-Fuculose 1-phosphate <=> Glycerone phosphate + (S)-Lactaldehyde (R02262, EC 4.1.2.17). Catalysed by L-fuculose-phosphate aldolase: R5H13_08085.
D-Mannitol 1-phosphate <=> Mannitol. D-Mannitol 1-phosphate + H2O <=> Mannitol + Orthophosphate (R02167, EC 3.1.3.22). Catalysed by mannitol-1-/sugar-/sorbitol-6-phosphatase: R5H13_21695.
